Organism: Coffea canephora
Source: MapMan bin assignment (PLAZA 5.0)

Genes assigned to this bin (1):
- Cc08_g07550

MapMan bin: RNA biosynthesis > RNA polymerase II-dependent transcription > transcription co-activation > MEDIATOR complex > head module > component MED30
Identifier: 15.3.4.4.1.10
Parent bin: RNA biosynthesis > RNA polymerase II-dependent transcription > transcription co-activation > MEDIATOR complex > head module
